Organism: Oreochromis aureus. Proteins placed by automatic annotation (unreviewed entries).

Member: glycine hydroxymethyltransferase (EC 2.1.2.1). Genes: SHMT2 (A0A668SKX9), shmt1 (A0A668U9V0)
  (6R)-5,10-methylene-5,6,7,8-tetrahydrofolate + glycine + H2O = (6S)-5,6,7,8-tetrahydrofolate + L-serine [RHEA:15481]
Member: methylenetetrahydrofolate reductase (NADPH) (EC 1.5.1.53); methylenetetrahydrofolate reductase [NAD(P)H] (EC 1.5.1.20). Genes: MTHFR (A0A668UHK5)
  (6S)-5-methyl-5,6,7,8-tetrahydrofolate + NADP(+) = (6R)-5,10-methylene-5,6,7,8-tetrahydrofolate + NADPH + H(+) [RHEA:19817]
Member: methenyltetrahydrofolate cyclohydrolase (EC 3.5.4.9); formate--tetrahydrofolate ligase (EC 6.3.4.3). Genes: mthfd1b (A0A668T9F0)
  (6R)-5,10-methenyltetrahydrofolate + H2O = (6R)-10-formyltetrahydrofolate + H(+) [RHEA:23700]
  (6S)-5,6,7,8-tetrahydrofolate + formate + ATP = (6R)-10-formyltetrahydrofolate + ADP + phosphate [RHEA:20221]
Other members. Genes: MTHFD1L (A0A668S9U0)

Pathway: tetrahydrofolate interconversion (one-carbon metabolism) in Oreochromis aureus.
